# Solute transport > primary active transport > V-type ATPase complex > peripheral V1 subcomplex > subunit C

Organism: Magnolia biondii
Source: MapMan bin assignment (PLAZA 5.0)

Genes assigned to this bin (3):
- MBI07_g36274_MAGBIO
- MBI07_g40357_MAGBIO
- MBI11_g08158_MAGBIO

Identifier: 24.1.1.2.3
Parent bin: Solute transport > primary active transport > V-type ATPase complex > peripheral V1 subcomplex
